Organism: Candidatus Hydrogenosomobacter endosymbioticus, genome GCF_021654655.1 (Alphaproteobacteria); 10 of 11 orthologous groups of one pathway present.

- MurA, UDP-N-acetylglucosamine enolpyruvyl transferase (COG0766; EC 2.5.1.7): HYD_RS01155 (WP_236865490.1, 450 aa)
- MurB, UDP-N-acetylmuramate dehydrogenase (COG0812; 1.3.1.98): HYD_RS00580 (WP_236865267.1, 302 aa)
- MurC, UDP-N-acetylmuramate-alanine ligase (COG0773; EC 6.3.2.8): HYD_RS00585 (WP_236865269.1, 493 aa)
- MurD, UDP-N-acetylmuramoylalanine-D-glutamate ligase (COG0771; EC 6.3.2.9): HYD_RS02660 (WP_236864678.1, 488 aa)
- MurE, UDP-N-acetylmuramyl tripeptide synthase (COG0769; EC 6.3.2.13): HYD_RS01115 (WP_236865476.1, 651 aa)
- MurF, UDP-N-acetylmuramyl pentapeptide synthase (COG0770; EC 6.3.2.10): HYD_RS02375 (WP_236864564.1, 482 aa)
- Rfe, UDP-N-acetylmuramyl pentapeptide phosphotransferase/UDP-N-acetylglucosamine-1-phosphate transferase (COG0472; EC 2.7.8.13): HYD_RS02280 (WP_236864543.1, 360 aa)
- MurG, UDP-N-acetylglucosamine:LPS N-acetylglucosamine transferase (COG0707; EC 2.4.1.227): HYD_RS02570 (WP_236864646.1, 397 aa)
- DdlA, D-alanine-D-alanine ligase (COG1181; EC 6.3.2.4): HYD_RS01775 (WP_236865736.1, 363 aa)
- Alr, Alanine racemase (COG0787; EC 5.1.1.1): HYD_RS02870 (WP_236864750.1, 387 aa)
Not found in this genome: MurI (COG0796)

Pathway or system: Mureine biosynthesis.
